Membrane bioenergetics in Rhizobium tropici CIAT 899
Subsystem of EMBL GEMs Rhizobium tropici CIAT 899, a genome-scale metabolic model of Rhizobium tropici CIAT 899. It holds 3 reactions and 1 gene.
The model file names no subsystems; reactions are grouped by the subsystem or pathway that their identifiers have in BiGG, VMH, KEGG or MetaCyc, so a group may be only a fragment of its pathway.

reaction | equation | compartment | EC | gene rule | PMID
FMNRy: FMN reductase  NADPH dependent | FMN + H+ + Nicotinamide adenine dinucleotide phosphate - reduced => Nicotinamide adenine dinucleotide phosphate + Flavin mononucleotide reduced | cytosol | - | - | -
NADH4: NADH dehydrogenase  Menaquinone 7  no proton | H+ + Nicotinamide adenine dinucleotide - reduced + Menaquinone 7 => Nicotinamide adenine dinucleotide + Menaquinol 7 | cytosol | - | WP_015340262.1 | -
NTR3B: Nitrate reductase | 2 H+ [cytosol] + Nitrate [cytosol] + Menaquinol 7 [cytosol] => H2O [cytosol] + Nitrite [cytosol] + 2 H+ [extracellular space] + Menaquinone 7 [cytosol] | several | - | - | -